Heme O biosynthesis in Nocardioides seonyuensis

Class: Porphyrin-containing compound metabolism. Proteins placed by automatic annotation (unreviewed entries).

Sub-pathway: heme O from protoheme
Step 1 of 1: heme o synthase (EC 2.5.1.141). Genes: ctaB (EXE58_18130, A0A4P7IIF8)
  heme b + (2E,6E)-farnesyl diphosphate + H2O = Fe(II)-heme o + diphosphate [RHEA:28070]
